Organism: Leuconostoc litchii. Proteins placed by automatic annotation (unreviewed entries).

Sub-pathway: AMP from ADP
Step 1 of 1: adenylate kinase (EC 2.7.4.3). Genes: adk (ESZ47_06005, A0A6P2CRE6)
  AMP + ATP = 2 ADP [RHEA:12973]

Sub-pathway: AMP from adenine
Step 1 of 1: adenine phosphoribosyltransferase (EC 2.4.2.7). Genes: apt (ESZ47_00320, A0A6P2CL61)
  AMP + diphosphate = 5-phospho-alpha-D-ribose 1-diphosphate + adenine [RHEA:16609]

Pathway: AMP biosynthesis via salvage pathway (purine metabolism) in Leuconostoc litchii.
